A KEGG organism pathway
Organism: Candidatus Filomicrobium marinum Y (Prokaryotes > Bacteria > Alphaproteobacteria > Filomicrobium)
Projected from a reference pathway through KEGG orthologs, so not all of it need apply to this organism.

[Reactions]
  1D-myo-Inositol 3-phosphate => myo-Inositol. 1D-myo-Inositol 3-phosphate + H2O <=> myo-Inositol + Orthophosphate (R01187, EC 3.1.3.25). Catalysed by myo-inositol-1(or 4)-monophosphatase: suhB (BN1229_v1_0215).
  Inositol 1-phosphate => myo-Inositol. Inositol 1-phosphate + H2O <=> myo-Inositol + Orthophosphate (R01185, EC 3.1.3.25). Catalysed by myo-inositol-1(or 4)-monophosphatase: suhB.
  3-Oxopropanoate => Acetyl-CoA. 3-Oxopropanoate + CoA + NAD+ <=> Acetyl-CoA + CO2 + NADH + H+ (R00705, EC 1.2.1.18, 1.2.1.27). Catalysed by malonate-semialdehyde dehydrogenase (acetylating) / methylmalonate-semialdehyde dehydrogenase: mmsA (BN1229_v1_4031).
  3-Oxopropanoate => Acetyl-CoA. 3-Oxopropanoate + CoA + NADP+ <=> Acetyl-CoA + CO2 + NADPH + H+ (R00706, EC 1.2.1.18). Catalysed by malonate-semialdehyde dehydrogenase (acetylating) / methylmalonate-semialdehyde dehydrogenase: mmsA.
  Glycerone phosphate => D-Glyceraldehyde 3-phosphate. D-Glyceraldehyde 3-phosphate <=> Glycerone phosphate (R01015, EC 5.3.1.1). Catalysed by triosephosphate isomerase (TIM): tpiA (BN1229_v1_2963).
  myo-Inositol 4-phosphate => myo-Inositol. myo-Inositol 4-phosphate + H2O <=> myo-Inositol + Orthophosphate (R01186, EC 3.1.3.25). Catalysed by myo-inositol-1(or 4)-monophosphatase: suhB.

[Compounds on the reference map, across all species]
Acetyl-CoA; D-Glucose 6-phosphate; Glycerone phosphate; D-Glyceraldehyde 3-phosphate; myo-Inositol; D-Glucuronate; 3-Oxopropanoate; D-Tagaturonate; 1,2-Diacyl-sn-glycerol; 2,4,6/3,5-Pentahydroxycyclohexanone; Inositol 1-phosphate; 1-Phosphatidyl-D-myo-inositol; Phytic acid; 1D-myo-Inositol 1,4-bisphosphate; 1D-myo-Inositol 1,3,4-trisphosphate; D-myo-Inositol 1,4,5-trisphosphate; 1D-myo-Inositol 1,3,4,5-tetrakisphosphate; 1-Phosphatidyl-1D-myo-inositol 4-phosphate; 1D-myo-Inositol 1,3,4,5,6-pentakisphosphate; myo-Inositol 4-phosphate; D-Bornesitol; L-Bornesitol; 1D-myo-Inositol 3-phosphate; D-myo-Inositol 1,3-bisphosphate; D-myo-Inositol 3,4-bisphosphate; 3D-3,5/4-Trihydroxycyclohexane-1,2-dione; 1D-myo-Inositol 1,3,4,6-tetrakisphosphate; 1D-myo-Inositol 3,4,5,6-tetrakisphosphate; 1-Phosphatidyl-1D-myo-inositol 3-phosphate; D-myo-Inositol 1,2,4,5,6-pentakisphosphate; Inositol 1,2,3,5,6-pentakisphosphate; 1-Phosphatidyl-D-myo-inositol 4,5-bisphosphate; Phosphatidylinositol-3,4,5-trisphosphate; scyllo-Inositol; 2-Deoxy-5-keto-D-gluconic acid; 2-Deoxy-5-keto-D-gluconic acid 6-phosphate; 1-Phosphatidyl-1D-myo-inositol 3,4-bisphosphate; 1D-myo-Inositol 1,4,5,6-tetrakisphosphate; 1-Phosphatidyl-1D-myo-inositol 3,5-bisphosphate; 1-Phosphatidyl-1D-myo-inositol 5-phosphate; 5-Deoxy-D-glucuronate; CDP-1L-myo-inositol; Bis(1L-myo-inositol)-3,1'-phosphate 1-phosphate; 1D-chiro-Inositol; 1-Keto-D-chiro-inositol; 3-Dehydro-scyllo-inosose; 5-Dehydro-L-gluconate

Name of this pathway: Inositol phosphate metabolism - Candidatus Filomicrobium marinum Y
KEGG pathway fiy00562
Class: Metabolism > Carbohydrate metabolism

[Related pathways]
  Glycolysis / Gluconeogenesis; Citrate cycle (TCA cycle); Pentose and glucuronate interconversions; Glycerophospholipid metabolism
